23S rRNA modification in Salinibacter ruber M8

Genome GCF_000090405.2 (Other_Bacteria); 3 of 12 orthologous groups present.

- RlmL, 23S rRNA G2445 N2-methylase RlmL (COG0116; EC 2.1.1.173): SRM_RS15555 (WP_013062950.1, 369 aa)
- RlmN, 23S rRNA A2503 and tRNA A37 adenine C2-methylase RlmN (COG0820; EC 2.1.1.192): SRM_RS12065 (WP_011404854.1, 369 aa)
- RluA, 23S rRNA- or tRNA-specific pseudouridine synthase RluA (COG0564; EC 5.4.99.28;EC 5.4.99.29): SRM_RS07165 (WP_013061722.1, 379 aa), SRM_RS10065 (WP_011404487.1, 232 aa)
Not found in this genome: RlmE (COG0293), RlmF (COG3129), RlmH (COG1576), RlmJ (COG2961), RlmK (COG1092), RlmM (COG2933), RlhA (COG0826), MrnC (COG1939), YhaM (COG3481)
